A KEGG organism pathway
Organism: Chitinophaga agri (Prokaryotes > Bacteria > Bacteroidota > Chitinophaga)
Derived from the reference map by orthology, which does not show that the pathway is active here.

## Reactions
  L-Tyrosine <=> 3-(4-Hydroxyphenyl)pyruvate. L-Tyrosine + 2-Oxoglutarate <=> 3-(4-Hydroxyphenyl)pyruvate + L-Glutamate (R00734, EC 2.6.1.1, 2.6.1.9). Catalysed by aspartate aminotransferase: GWR21_11025, GWR21_18705, GWR21_23640; histidinol-phosphate aminotransferase: GWR21_16265, hisC (GWR21_24510).
  Prephenate => 3-(4-Hydroxyphenyl)pyruvate. Prephenate + NAD+ <=> 3-(4-Hydroxyphenyl)pyruvate + CO2 + NADH + H+ (R01728, EC 1.3.1.12). Catalysed by prephenate dehydrogenase: GWR21_25110.

Name of this pathway: Novobiocin biosynthesis - Chitinophaga agri
KEGG pathway chih00401
Class: Metabolism > Biosynthesis of other secondary metabolites
